Pathway: beta-Alanine metabolism - Coraliomargarita akajimensis
KEGG pathway caa00410
Organism: Coraliomargarita akajimensis (Prokaryotes > Bacteria > Verrucomicrobiota > Coraliomargarita)
Genes are placed on KEGG's reference pathway by orthology. The organism may not use every step.
Class: Metabolism > Metabolism of other amino acids

Reactions:
beta-Alanine => Pantothenate. ATP + (R)-Pantoate + beta-Alanine <=> AMP + Diphosphate + Pantothenate (R02473, EC 6.3.2.1). Catalysed by pantoate--beta-alanine ligase: Caka_2233.
L-Aspartate => beta-Alanine. L-Aspartate <=> beta-Alanine + CO2 (R00489, EC 4.1.1.11). Catalysed by aspartate 1-decarboxylase: Caka_2406.
